A KEGG organism pathway
Organism: Pochonia chlamydosporia (Eukaryotes > Fungi > Ascomycetes > Sordariomycetes)
Derived from the reference map by orthology, which does not show that the pathway is active here.
Only part of this genome's gene assignments is listed here.

[Reaction sequence 1 (genes listed for only part of it)]
Step 1: trans,trans-Farnesyl diphosphate => Presqualene diphosphate. 2 trans,trans-Farnesyl diphosphate <=> Diphosphate + Presqualene diphosphate (R00702, EC 2.5.1.21). Catalysed by farnesyl-diphosphate farnesyltransferase: VFPPC_06969, VFPPC_11109.
Step 2: Presqualene diphosphate => Squalene. Presqualene diphosphate + NADPH + H+ <=> Diphosphate + Squalene + NADP+ (R02872, EC 2.5.1.21). Catalysed by farnesyl-diphosphate farnesyltransferase: VFPPC_06969, VFPPC_11109.
Step 3: Squalene => (S)-2,3-Epoxysqualene. Squalene + Oxygen + [Reduced NADPH---hemoprotein reductase] <=> (S)-2,3-Epoxysqualene + [Oxidized NADPH---hemoprotein reductase] + H2O (R02874, EC 1.14.14.17). Catalysed by squalene monooxygenase: VFPPC_05078.
Step 4: (S)-2,3-Epoxysqualene <=> Lanosterol (R03199, EC 5.4.99.7). Catalysed by lanosterol synthase: VFPPC_03863, VFPPC_14013.
Step 5: Lanosterol => 4,4-Dimethyl-5alpha-cholesta-8,14,24-trien-3beta-ol. Lanosterol + 3 [Reduced NADPH---hemoprotein reductase] + 3 Oxygen <=> 4,4-Dimethyl-5alpha-cholesta-8,14,24-trien-3beta-ol + Formate + 3 [Oxidized NADPH---hemoprotein reductase] + 4 H2O (R05640, EC 1.14.14.154). Catalysed by sterol 14alpha-demethylase: VFPPC_00539, VFPPC_17614.
Step 6: 4,4-Dimethyl-5alpha-cholesta-8,14,24-trien-3beta-ol => 14-Demethyllanosterol. 14-Demethyllanosterol + NADP+ <=> 4,4-Dimethyl-5alpha-cholesta-8,14,24-trien-3beta-ol + NADPH + H+ (R05639, EC 1.3.1.70). Catalysed by Delta14-sterol reductase: VFPPC_02207, VFPPC_05414.
Step 7: 14-Demethyllanosterol => 4alpha-Methylzymosterol-4-carboxylate. 14-Demethyllanosterol + 6 Ferrocytochrome b5 + 3 Oxygen + 6 H+ <=> 4alpha-Methylzymosterol-4-carboxylate + 6 Ferricytochrome b5 + 4 H2O (R07509, EC 1.14.18.9). Catalysed by methylsterol monooxygenase: VFPPC_09042.
Step 8: 4alpha-Methylzymosterol-4-carboxylate => 3-Keto-4-methylzymosterol. 4alpha-Methylzymosterol-4-carboxylate + NADP+ <=> 3-Keto-4-methylzymosterol + NADPH + H+ + CO2 (R07494, EC 1.1.1.170). Catalysed by sterol-4alpha-carboxylate 3-dehydrogenase (decarboxylating): VFPPC_06503, VFPPC_06563, VFPPC_09158.
Step 9: 3-Keto-4-methylzymosterol => 4alpha-Methylzymosterol. 3-Keto-4-methylzymosterol + NADPH + H+ <=> 4alpha-Methylzymosterol + NADP+ (R07495, EC 1.1.1.270). Catalysed by 3-keto steroid reductase: VFPPC_01571.
Step 10: 4alpha-Methylzymosterol => 4alpha-Carboxy-5alpha-cholesta-8,24-dien-3beta-ol. 4alpha-Methylzymosterol + 6 Ferrocytochrome b5 + 3 Oxygen + 6 H+ <=> 4alpha-Carboxy-5alpha-cholesta-8,24-dien-3beta-ol + 6 Ferricytochrome b5 + 4 H2O (R12403, EC 1.14.18.9). Catalysed by methylsterol monooxygenase: VFPPC_09042.
Step 11: 4alpha-Carboxy-5alpha-cholesta-8,24-dien-3beta-ol => Zymosterone. 4alpha-Carboxy-5alpha-cholesta-8,24-dien-3beta-ol + NADP+ <=> Zymosterone + NADPH + H+ + CO2 (R12404, EC 1.1.1.170). Catalysed by sterol-4alpha-carboxylate 3-dehydrogenase (decarboxylating): VFPPC_06503, VFPPC_06563, VFPPC_09158.
Step 12: Zymosterone => Zymosterol. Zymosterone + NADPH + H+ <=> Zymosterol + NADP+ (R12405, EC 1.1.1.270). Catalysed by 3-keto steroid reductase: VFPPC_01571.
Step 13: Zymosterol => Fecosterol. S-Adenosyl-L-methionine + Zymosterol <=> S-Adenosyl-L-homocysteine + Fecosterol (R04427, EC 2.1.1.41). Catalysed by sterol 24-C-methyltransferase: VFPPC_07182, VFPPC_10999.
Step 14: Fecosterol => Episterol. Reaction R07497.
Step 15: Episterol => 5-Dehydroepisterol. Episterol + 2 Ferrocytochrome b5 + Oxygen + 2 H+ <=> 5-Dehydroepisterol + 2 Ferricytochrome b5 + 2 H2O (R07491, EC 1.14.19.20). Catalysed by Delta7-sterol 5-desaturase: VFPPC_07065, VFPPC_18773.
Step 16: 5-Dehydroepisterol => Ergosta-5,7,22,24(28)-tetraen-3beta-ol. 5-Dehydroepisterol + NADPH + H+ + Oxygen <=> Ergosta-5,7,22,24(28)-tetraen-3beta-ol + NADP+ + 2 H2O (R07506, EC 1.14.19.41). Catalysed by sterol 22-desaturase: VFPPC_03546.
Step 17: Ergosta-5,7,22,24(28)-tetraen-3beta-ol => Ergosterol. Ergosterol + NADP+ <=> Ergosta-5,7,22,24(28)-tetraen-3beta-ol + NADPH + H+ (R05641, EC 1.3.1.71). Catalysed by Delta24(24(1))-sterol reductase: VFPPC_03148, VFPPC_04032.
Step 18: Ergosterol => Vitamin D2. Ergosterol + hn <=> Vitamin D2 (R03677). Non-enzymatic.

[Reaction sequence 2 (genes listed for only part of it)]
Step 1: trans,trans-Farnesyl diphosphate => Presqualene diphosphate. Reaction R00702 (VFPPC_06969, VFPPC_11109), as in step 1 of reaction sequence 1.
Step 2: Presqualene diphosphate => Squalene. Reaction R02872 (VFPPC_06969, VFPPC_11109), as in step 2 of reaction sequence 1.
Step 3: Squalene => (S)-2,3-Epoxysqualene. Reaction R02874 (VFPPC_05078), as in step 3 of reaction sequence 1.
Step 4: (S)-2,3-Epoxysqualene => Lanosterol. Reaction R03199 (VFPPC_03863, VFPPC_14013), as in step 4 of reaction sequence 1.
Step 5: Lanosterol => 4,4-Dimethyl-5alpha-cholesta-8,14,24-trien-3beta-ol. Reaction R05640 (VFPPC_00539, VFPPC_17614), as in step 5 of reaction sequence 1.
Step 6: 4,4-Dimethyl-5alpha-cholesta-8,14,24-trien-3beta-ol => 14-Demethyllanosterol. Reaction R05639 (VFPPC_02207, VFPPC_05414), as in step 6 of reaction sequence 1.
Step 7: 14-Demethyllanosterol => 4alpha-Methylzymosterol-4-carboxylate. Reaction R07509 (VFPPC_09042), as in step 7 of reaction sequence 1.
Step 8: 4alpha-Methylzymosterol-4-carboxylate => 3-Keto-4-methylzymosterol. Reaction R07494 (VFPPC_06503, VFPPC_06563, VFPPC_09158), as in step 8 of reaction sequence 1.
Step 9: 3-Keto-4-methylzymosterol => 4alpha-Methylzymosterol. Reaction R07495 (VFPPC_01571), as in step 9 of reaction sequence 1.
Step 10: 4alpha-Methylzymosterol => 4alpha-Carboxy-5alpha-cholesta-8,24-dien-3beta-ol. Reaction R12403 (VFPPC_09042), as in step 10 of reaction sequence 1.
Step 11: 4alpha-Carboxy-5alpha-cholesta-8,24-dien-3beta-ol => Zymosterone. Reaction R12404 (VFPPC_06503, VFPPC_06563, VFPPC_09158), as in step 11 of reaction sequence 1.
Step 12: Zymosterone => Zymosterol. Reaction R12405 (VFPPC_01571), as in step 12 of reaction sequence 1.
Step 13: Zymosterol <=> 5alpha-Cholest-8-en-3beta-ol. Reaction R07498.
Step 14: 5alpha-Cholest-8-en-3beta-ol => Lathosterol. Lathosterol <=> 5alpha-Cholest-8-en-3beta-ol (R03353, EC 5.3.3.5). Catalysed by cholestenol Delta-isomerase: VFPPC_02350, VFPPC_04310.
Step 15: Lathosterol => 7-Dehydrocholesterol. Lathosterol + 2 Ferrocytochrome b5 + Oxygen + 2 H+ <=> 7-Dehydrocholesterol + 2 Ferricytochrome b5 + 2 H2O (R07215, EC 1.14.19.20). Catalysed by Delta7-sterol 5-desaturase: VFPPC_07065, VFPPC_18773.
Step 16: 7-Dehydrocholesterol => Cholesterol. Reaction R01451 or R01456.

[Further reactions]
Cycloartenol => 24-Methylidenecycloartanol. Cycloartenol + S-Adenosyl-L-methionine <=> 24-Methylidenecycloartanol + S-Adenosyl-L-homocysteine (R07481, EC 2.1.1.41). Catalysed by sterol 24-C-methyltransferase: VFPPC_07182, VFPPC_10999.
Obtusifoliol => 4alpha-Methyl-5alpha-ergosta-8,14,24(28)-trien-3beta-ol. Obtusifoliol + 3 [Reduced NADPH---hemoprotein reductase] + 3 Oxygen <=> 4alpha-Methyl-5alpha-ergosta-8,14,24(28)-trien-3beta-ol + Formate + 3 [Oxidized NADPH---hemoprotein reductase] + 4 H2O (R05731, EC 1.14.14.154). Catalysed by sterol 14alpha-demethylase: VFPPC_00539, VFPPC_17614.
4alpha-Methyl-5alpha-ergosta-8,14,24(28)-trien-3beta-ol => 4alpha-Methylfecosterol. 4alpha-Methyl-5alpha-ergosta-8,14,24(28)-trien-3beta-ol + NADPH + H+ <=> 4alpha-Methylfecosterol + NADP+ (R07483, EC 1.3.1.70). Catalysed by Delta14-sterol reductase: VFPPC_02207, VFPPC_05414.
4alpha-Methylfecosterol <=> 24-Methylenelophenol (R07484, EC 5.3.3.5). Catalysed by cholestenol Delta-isomerase: VFPPC_02350, VFPPC_04310.
Delta7-Avenasterol => 5-Dehydroavenasterol. Delta7-Avenasterol + 2 Ferrocytochrome b5 + Oxygen + 2 H+ <=> 5-Dehydroavenasterol + 2 Ferricytochrome b5 + 2 H2O (R07486, EC 1.14.19.20). Catalysed by Delta7-sterol 5-desaturase: VFPPC_07065, VFPPC_18773.
Episterol => 5,7,24(28)-Ergostatrienol. Episterol + 2 Ferrocytochrome b5 + Oxygen + 2 H+ <=> 5,7,24(28)-Ergostatrienol + 2 Ferricytochrome b5 + 2 H2O (R07505). Catalysed by Delta7-sterol 5-desaturase: VFPPC_07065, VFPPC_18773.
Lanosterol => 4,4-Dimethyl-5alpha-cholesta-8,14,24-trien-3beta-ol. Lanosterol + 6 Reduced ferredoxin + 6 H+ + 3 Oxygen <=> 4,4-Dimethyl-5alpha-cholesta-8,14,24-trien-3beta-ol + Formate + 6 Oxidized ferredoxin + 4 H2O (R12323, EC 1.14.15.36). Catalysed by sterol 14alpha-demethylase: VFPPC_00539, VFPPC_17614.
Zymosterol <=> 5alpha-Cholesta-7,24-dien-3beta-ol (R04804, EC 5.3.3.5). Catalysed by cholestenol Delta-isomerase: VFPPC_02350, VFPPC_04310.
Cholesterol <=> Cholesterol ester. Acyl-CoA + Cholesterol <=> CoA + Cholesterol ester (R01461, EC 2.3.1.26). Catalysed by sterol O-acyltransferase: VFPPC_07473, VFPPC_14324.
Cholesterol ester => Cholesterol. Cholesterol ester + H2O <=> Cholesterol + Fatty acid (R01462, EC 3.1.1.13). Catalysed by lysosomal acid lipase/cholesteryl ester hydrolase: VFPPC_08549; TAG lipase / steryl ester hydrolase / phospholipase A2 / LPA acyltransferase: VFPPC_09714.

Name of this pathway: Steroid biosynthesis - Pochonia chlamydosporia
KEGG pathway pchm00100
Class: Metabolism > Lipid metabolism
